Organism: Sphingomonas endophytica. Proteins placed by automatic annotation (unreviewed entries).

Member: acyl phosphate:glycerol-3-phosphate acyltransferase (EC 2.3.1.275). Genes: plsY (NS334_05470, A0A147I6T7)
  an acyl phosphate + sn-glycerol 3-phosphate = a 1-acyl-sn-glycero-3-phosphate + phosphate [RHEA:34075]
Member: phosphate acyltransferase (EC 2.3.1.274). Genes: plsX (NS334_06155, A0A147I5Z5)
  a fatty acyl-[ACP] + phosphate = an acyl phosphate + holo-[ACP] [RHEA:42292]

Pathway: phospholipid metabolism (lipid metabolism) in Sphingomonas endophytica.
